Regulon: Carubv10025548m.g targets
Species: Capsella rubella
Database: PlantRegMap
Method: promoter motif matches that lie in conserved elements or pass the FunTFBS conservation filter

Targets with a functional binding site (FunTFBS) (31):
Carubv10021472m.g, Carubv10002806m.g, Carubv10025490m.g, Carubv10001381m.g, Carubv10003697m.g, Carubv10011992m.g, Carubv10001163m.g, Carubv10019582m.g, Carubv10020507m.g, Carubv10002957m.g, Carubv10007057m.g, Carubv10012857m.g, Carubv10013887m.g, Carubv10001162m.g, Carubv10023103m.g, Carubv10016832m.g, Carubv10001719m.g, Carubv10004884m.g, Carubv10001430m.g, Carubv10009120m.g, Carubv10001102m.g, Carubv10016444m.g, Carubv10007850m.g, Carubv10023336m.g, Carubv10013561m.g,
Carubv10000640m.g, Carubv10007232m.g, Carubv10007929m.g, Carubv10000481m.g, Carubv10001312m.g, Carubv10010133m.g

Targets with a motif in a conserved element (303):
Carubv10000087m.g, Carubv10000170m.g, Carubv10000200m.g, Carubv10000206m.g, Carubv10000244m.g, Carubv10000345m.g, Carubv10000371m.g, Carubv10000374m.g, Carubv10000486m.g, Carubv10000591m.g, Carubv10000727m.g, Carubv10000772m.g, Carubv10000823m.g, Carubv10000905m.g, Carubv10001081m.g, Carubv10001435m.g, Carubv10001620m.g, Carubv10001657m.g, Carubv10001751m.g, Carubv10001810m.g, Carubv10001931m.g, Carubv10002049m.g, Carubv10002136m.g, Carubv10002401m.g, Carubv10002465m.g,
Carubv10002488m.g, Carubv10002513m.g, Carubv10002621m.g, Carubv10002671m.g, Carubv10002752m.g, Carubv10002797m.g, Carubv10002828m.g, Carubv10002969m.g, Carubv10003027m.g, Carubv10003081m.g, Carubv10003155m.g, Carubv10003162m.g, Carubv10003380m.g, Carubv10003467m.g, Carubv10003495m.g, Carubv10003498m.g, Carubv10003640m.g, Carubv10003683m.g, Carubv10003766m.g, Carubv10003835m.g, Carubv10003879m.g, Carubv10003984m.g, Carubv10004205m.g, Carubv10004327m.g, Carubv10004337m.g,
Carubv10004433m.g, Carubv10004473m.g, Carubv10004663m.g, Carubv10004979m.g, Carubv10005120m.g, Carubv10005247m.g, Carubv10005520m.g, Carubv10005586m.g, Carubv10005633m.g, Carubv10005665m.g, Carubv10005813m.g, Carubv10005876m.g, Carubv10005959m.g, Carubv10006041m.g, Carubv10006047m.g, Carubv10006199m.g, Carubv10006213m.g, Carubv10006575m.g, Carubv10006668m.g, Carubv10006739m.g, Carubv10006811m.g, Carubv10006840m.g, Carubv10006949m.g, Carubv10006960m.g, Carubv10007048m.g,
Carubv10007080m.g, Carubv10007131m.g, Carubv10007166m.g, Carubv10007265m.g, Carubv10007274m.g, Carubv10007410m.g, Carubv10007468m.g, Carubv10007545m.g, Carubv10007550m.g, Carubv10007641m.g, Carubv10007691m.g, Carubv10007809m.g, Carubv10007942m.g, Carubv10008006m.g, Carubv10008219m.g, Carubv10008235m.g, Carubv10008456m.g, Carubv10008688m.g, Carubv10008771m.g, Carubv10008802m.g, Carubv10008815m.g, Carubv10008842m.g, Carubv10008924m.g, Carubv10008966m.g, Carubv10009104m.g,
Carubv10009581m.g, Carubv10009736m.g, Carubv10009753m.g, Carubv10009810m.g, Carubv10009878m.g, Carubv10009888m.g, Carubv10009998m.g, Carubv10010047m.g, Carubv10010262m.g, Carubv10010692m.g, Carubv10010924m.g, Carubv10011119m.g, Carubv10011161m.g, Carubv10011274m.g, Carubv10011435m.g, Carubv10011439m.g, Carubv10011609m.g, Carubv10011652m.g, Carubv10011657m.g, Carubv10011734m.g, Carubv10011802m.g, Carubv10011874m.g, Carubv10011960m.g, Carubv10011975m.g, Carubv10012006m.g,
Carubv10012038m.g, Carubv10012282m.g, Carubv10012311m.g, Carubv10012418m.g, Carubv10012445m.g, Carubv10012470m.g, Carubv10012499m.g, Carubv10012759m.g, Carubv10012760m.g, Carubv10012907m.g, Carubv10013010m.g, Carubv10013089m.g, Carubv10013203m.g, Carubv10013210m.g, Carubv10013405m.g, Carubv10013502m.g, Carubv10014193m.g, Carubv10014221m.g, Carubv10014377m.g, Carubv10014589m.g, Carubv10014650m.g, Carubv10014764m.g, Carubv10014795m.g, Carubv10014841m.g, Carubv10014892m.g,
Carubv10015134m.g, Carubv10015151m.g, Carubv10015168m.g, Carubv10015190m.g, Carubv10015239m.g, Carubv10015342m.g, Carubv10015391m.g, Carubv10015519m.g, Carubv10015535m.g, Carubv10015670m.g, Carubv10015703m.g, Carubv10015738m.g, Carubv10015843m.g, Carubv10015896m.g, Carubv10015948m.g, Carubv10015965m.g, Carubv10016264m.g, Carubv10016361m.g, Carubv10016408m.g, Carubv10016574m.g, Carubv10016661m.g, Carubv10016720m.g, Carubv10016835m.g, Carubv10016896m.g, Carubv10016900m.g,
Carubv10016941m.g, Carubv10017118m.g, Carubv10017196m.g, Carubv10017476m.g, Carubv10017521m.g, Carubv10017593m.g, Carubv10017682m.g, Carubv10017752m.g, Carubv10018163m.g, Carubv10018248m.g, Carubv10018318m.g, Carubv10018465m.g, Carubv10018603m.g, Carubv10018707m.g, Carubv10018827m.g, Carubv10018843m.g, Carubv10019044m.g, Carubv10019047m.g, Carubv10019072m.g, Carubv10019092m.g, Carubv10019248m.g, Carubv10019357m.g, Carubv10019382m.g, Carubv10019440m.g, Carubv10019628m.g,
Carubv10019774m.g, Carubv10020373m.g, Carubv10020409m.g, Carubv10020430m.g, Carubv10020464m.g, Carubv10020656m.g, Carubv10020987m.g, Carubv10021371m.g, Carubv10021384m.g, Carubv10021437m.g, Carubv10021490m.g, Carubv10021509m.g, Carubv10021525m.g, Carubv10021633m.g, Carubv10021688m.g, Carubv10021768m.g, Carubv10021804m.g, Carubv10021904m.g, Carubv10021977m.g, Carubv10022007m.g, Carubv10022064m.g, Carubv10022156m.g, Carubv10022158m.g, Carubv10022206m.g, Carubv10022229m.g,
Carubv10022246m.g, Carubv10022308m.g, Carubv10022317m.g, Carubv10022452m.g, Carubv10022552m.g, Carubv10023092m.g, Carubv10023228m.g, Carubv10023364m.g, Carubv10023419m.g, Carubv10023442m.g, Carubv10023459m.g, Carubv10023548m.g, Carubv10023692m.g, Carubv10023845m.g, Carubv10023901m.g, Carubv10023930m.g, Carubv10024140m.g, Carubv10024325m.g, Carubv10024440m.g, Carubv10024658m.g, Carubv10024825m.g, Carubv10025047m.g, Carubv10025050m.g, Carubv10025132m.g, Carubv10025161m.g,
Carubv10025175m.g, Carubv10025189m.g, Carubv10025225m.g, Carubv10025236m.g, Carubv10025262m.g, Carubv10025451m.g, Carubv10025485m.g, Carubv10025539m.g, Carubv10025579m.g, Carubv10025738m.g, Carubv10025817m.g, Carubv10025858m.g, Carubv10025883m.g, Carubv10025886m.g, Carubv10025958m.g, Carubv10025965m.g, Carubv10025972m.g, Carubv10025975m.g, Carubv10025983m.g, Carubv10026017m.g, Carubv10026069m.g, Carubv10026134m.g, Carubv10026172m.g, Carubv10026486m.g, Carubv10026660m.g,
Carubv10026733m.g, Carubv10026924m.g, Carubv10026939m.g, Carubv10026955m.g, Carubv10027079m.g, Carubv10027096m.g, Carubv10027161m.g, Carubv10027247m.g, Carubv10027252m.g, Carubv10027289m.g, Carubv10027361m.g, Carubv10027507m.g, Carubv10027548m.g, Carubv10027609m.g, Carubv10027633m.g, Carubv10027640m.g, Carubv10027708m.g, Carubv10027824m.g, Carubv10028068m.g, Carubv10028089m.g, Carubv10028132m.g, Carubv10028181m.g, Carubv10028293m.g, Carubv10028359m.g, Carubv10028506m.g,
Carubv10028527m.g, Carubv10028649m.g, Carubv10028668m.g
